Selenocysteinyl-tRNA(Sec) biosynthesis in Roseateles asaccharophilus

Class: Aminoacyl-tRNA biosynthesis. Proteins placed by automatic annotation (unreviewed entries).

Sub-pathway: L-seryl-tRNA(Sec) from L-serine and tRNA(Sec)
Step 1 of 1: serine--tRNA ligase (EC 6.1.1.11). Genes: serS (DFR39_10686, A0A4R6N3F6)
  tRNA(Ser) + L-serine + ATP = L-seryl-tRNA(Ser) + AMP + diphosphate + H(+) [RHEA:12292]
  tRNA(Sec) + L-serine + ATP = L-seryl-tRNA(Sec) + AMP + diphosphate + H(+) [RHEA:42580]

Sub-pathway: selenocysteinyl-tRNA(Sec) from L-seryl-tRNA(Sec) (bacterial route)
Step 1 of 1: L-seryl-tRNA(Sec) selenium transferase (EC 2.9.1.1). Genes: selA (DFR39_106193, A0A4V3CJ32)
  L-seryl-tRNA(Sec) + selenophosphate + H(+) = L-selenocysteinyl-tRNA(Sec) + phosphate [RHEA:22728]
